Cyanoamino acid metabolism - Pedobacter sp. KBS0701
KEGG pathway pek00460
Organism: Pedobacter sp. KBS0701 (Prokaryotes > Bacteria > Bacteroidota > Pedobacter)
The steps and any description are KEGG's general ones. This genome's genes are matched to them by orthology.
Class: Metabolism > Metabolism of other amino acids

Reactions:
- L-Asparagine => L-Aspartate. L-Asparagine + H2O <=> L-Aspartate + Ammonia (R00485, EC 3.5.1.1). Catalysed by L-asparaginase: FFJ24_025560; L-asparaginase / beta-aspartyl-peptidase: FFJ24_016010, FFJ24_020210.
- 3-Cyano-L-alanine => gamma-Glutamyl-beta-cyanoalanine. 3-Cyano-L-alanine + L-Glutamate <=> gamma-Glutamyl-beta-cyanoalanine + H2O (R03970, EC 2.3.2.2). Catalysed by gamma-glutamyltranspeptidase / glutathione hydrolase: FFJ24_006665, ggt (FFJ24_018160).
- 3-Aminopropiononitrile => gamma-Glutamyl-beta-aminopropiononitrile. 3-Aminopropiononitrile + L-Glutamate <=> gamma-Glutamyl-beta-aminopropiononitrile + H2O (R03971, EC 2.3.2.2). Catalysed by gamma-glutamyltranspeptidase / glutathione hydrolase: FFJ24_006665, ggt.
- Dhurrin => (S)-4-Hydroxymandelonitrile. Dhurrin + H2O <=> (S)-4-Hydroxymandelonitrile + beta-D-Glucose (R10035, EC 3.2.1.21). Catalysed by beta-glucosidase: FFJ24_000985, FFJ24_006015, bglX (FFJ24_015735), FFJ24_016095; beta-glucosidase: FFJ24_017160.
- Glycine <=> L-Serine. 5,10-Methylenetetrahydrofolate + Glycine + H2O <=> Tetrahydrofolate + L-Serine (R00945, EC 2.1.2.1). Catalysed by glycine hydroxymethyltransferase: FFJ24_019605.
- Prunasin => Mandelonitrile. Prunasin + H2O <=> Mandelonitrile + D-Glucose (R02558, EC 3.2.1.21). Catalysed by beta-glucosidase: FFJ24_000985, FFJ24_006015, bglX, FFJ24_016095; beta-glucosidase: FFJ24_017160.
- Amygdalin => Prunasin. Prunasin + D-Glucose <=> Amygdalin + H2O (R02985, EC 3.2.1.21). Catalysed by beta-glucosidase: FFJ24_000985, FFJ24_006015, bglX, FFJ24_016095; beta-glucosidase: FFJ24_017160.
- Lotaustralin => (2R)-2-Hydroxy-2-methylbutanenitrile. Lotaustralin + H2O <=> (2R)-2-Hydroxy-2-methylbutanenitrile + beta-D-Glucose (R10039, EC 3.2.1.21). Catalysed by beta-glucosidase: FFJ24_000985, FFJ24_006015, bglX, FFJ24_016095; beta-glucosidase: FFJ24_017160.
- Linamarin => Acetone cyanohydrin. Linamarin + H2O <=> Acetone cyanohydrin + beta-D-Glucose (R10040, EC 3.2.1.21). Catalysed by beta-glucosidase: FFJ24_000985, FFJ24_006015, bglX, FFJ24_016095; beta-glucosidase: FFJ24_017160.
